MapMan bin: Cytoskeleton organisation > microtubular network > Kinesin microtubule-based motor protein activities > motor protein (Kinesin-4)
Species: Cardamine hirsuta
Database: MapMan bin assignment (PLAZA 5.0)
Identifier: 20.1.3.3
Parent bin: Cytoskeleton organisation > microtubular network > Kinesin microtubule-based motor protein activities

Genes assigned to this bin (3):
- CARHR159600
- CARHR184340
- CARHR274610
